# Arginine biosynthesis - Alteromonas macleodii English Channel 673
KEGG pathway amg00220
Organism: Alteromonas macleodii English Channel 673 (Prokaryotes > Bacteria > other Gammaproteobacteria > Alteromonas)
Projected from a reference pathway through KEGG orthologs, so not all of it need apply to this organism.
Class: Metabolism > Amino acid metabolism

[Arginine biosynthesis, glutamate => acetylcitrulline => arginine (module M00845, partly present)]
(1) L-Glutamate => N-Acetyl-L-glutamate. Acetyl-CoA + L-Glutamate <=> CoA + N-Acetyl-L-glutamate (R00259, EC 2.3.1.1). Catalysed by amino-acid N-acetyltransferase: AMEC673_01855.
(2) N-Acetyl-L-glutamate => N-Acetyl-L-glutamate 5-phosphate. ATP + N-Acetyl-L-glutamate <=> ADP + N-Acetyl-L-glutamate 5-phosphate (R02649, EC 2.7.2.8). Catalysed by acetylglutamate kinase: AMEC673_01880.
(3) N-Acetyl-L-glutamate 5-phosphate => N-Acetyl-L-glutamate 5-semialdehyde. N-Acetyl-L-glutamate 5-semialdehyde + Orthophosphate + NADP+ <=> N-Acetyl-L-glutamate 5-phosphate + NADPH + H+ (R03443, EC 1.2.1.38). Catalysed by N-acetyl-gamma-glutamyl-phosphate reductase: argC (AMEC673_01885).
(4) N-Acetyl-L-glutamate 5-semialdehyde => N-Acetylornithine. N-Acetylornithine + 2-Oxoglutarate <=> N-Acetyl-L-glutamate 5-semialdehyde + L-Glutamate (R02283, EC 2.6.1.11). Catalysed by acetylornithine/N-succinyldiaminopimelate aminotransferase: argD (AMEC673_01715).
(5) N-Acetylornithine + Carbamoyl phosphate => N-Acetyl-L-citrulline. Reaction R07245. No gene is listed for this step.
(6) N-Acetyl-L-citrulline => L-Citrulline. Reaction R09107. No gene is listed for this step.
(7) L-Citrulline + L-Aspartate => N-(L-Arginino)succinate. ATP + L-Citrulline + L-Aspartate <=> AMP + Diphosphate + N-(L-Arginino)succinate (R01954, EC 6.3.4.5). Catalysed by argininosuccinate synthase: AMEC673_01865.
(8) N-(L-Arginino)succinate => L-Arginine + Fumarate. N-(L-Arginino)succinate <=> Fumarate + L-Arginine (R01086, EC 4.3.2.1). Catalysed by argininosuccinate lyase: AMEC673_01860.

[Ornithine-ammonia cycle (module M00978, partly present)]
(1) Ammonia => L-Glutamine. ATP + L-Glutamate + Ammonia <=> ADP + Orthophosphate + L-Glutamine (R00253, EC 6.3.1.2). Catalysed by glutamine synthetase: AMEC673_15320.
(2) L-Glutamine => Carbamoyl phosphate. 2 ATP + L-Glutamine + HCO3- + H2O <=> 2 ADP + Orthophosphate + L-Glutamate + Carbamoyl phosphate (R00575, EC 6.3.5.5). Catalysed by carbamoyl-phosphate synthase large subunit: carB (AMEC673_06730); carbamoyl-phosphate synthase small subunit: AMEC673_06725.
(3) Carbamoyl phosphate => L-Citrulline. Reaction R01398. No gene is listed for this step.
(4) L-Citrulline => N-(L-Arginino)succinate. Reaction R01954 (AMEC673_01865), as in step 7 of module M00845.
(5) N-(L-Arginino)succinate => L-Arginine. Reaction R01086 (AMEC673_01860), as in step 8 of module M00845.
(6) L-Arginine => CO2 + Ammonia. Reaction R13308. No gene is listed for this step.

[Further reactions]
  L-Glutamate <=> Ammonia. L-Glutamate + NAD+ + H2O <=> 2-Oxoglutarate + Ammonia + NADH + H+ (R00243, EC 1.4.1.2). Catalysed by glutamate dehydrogenase: AMEC673_09880.
  L-Glutamate <=> Ammonia. L-Glutamate + NADP+ + H2O <=> 2-Oxoglutarate + Ammonia + NADPH + H+ (R00248, EC 1.4.1.4). Catalysed by glutamate dehydrogenase (NADP+): AMEC673_09025.
  L-Glutamine => Ammonia. L-Glutamine + H2O <=> L-Glutamate + Ammonia (R00256, EC 3.5.1.2, 6.3.5.5). Catalysed by glutaminase: AMEC673_13340; carbamoyl-phosphate synthase large subunit: carB; carbamoyl-phosphate synthase small subunit: AMEC673_06725.
  2-Oxoglutarate => L-Glutamate. L-Alanine + 2-Oxoglutarate <=> Pyruvate + L-Glutamate (R00258, EC 2.6.1.2). Catalysed by alanine-synthesizing transaminase: AMEC673_11010.
  2-Oxoglutarate => L-Glutamate. L-Aspartate + 2-Oxoglutarate <=> Oxaloacetate + L-Glutamate (R00355, EC 2.6.1.1). Catalysed by aspartate aminotransferase: AMEC673_10830.

[Compounds on the reference map, across all species]
CO2; Ammonia; L-Glutamate; 2-Oxoglutarate; L-Aspartate; L-Arginine; L-Glutamine; L-Ornithine; Urea; Fumarate; Carbamoyl phosphate; L-Citrulline; N-Acetylornithine; N-Acetyl-L-glutamate; Urea-1-carboxylate; N-Acetyl-L-glutamate 5-semialdehyde; N-(L-Arginino)succinate; N-Acetyl-L-glutamate 5-phosphate; N-Acetyl-L-citrulline; LysW-L-glutamate; LysW-L-glutamyl 5-phosphate; LysW-L-glutamate 5-semialdehyde; LysW-L-ornithine

[Related pathways]
  Citrate cycle (TCA cycle); Pyrimidine metabolism; Alanine, aspartate and glutamate metabolism; Arginine and proline metabolism; D-Amino acid metabolism; Nitrogen metabolism
